Organism: Davidia involucrata
Source: MapMan bin assignment (PLAZA 5.0)

Genes assigned to this bin (1):
- Dinv08635

MapMan bin: Photosynthesis > photophosphorylation > ATP synthase complex > membrane CF0 subcomplex > subunit b_
Identifier: 1.1.9.1.3
Parent bin: Photosynthesis > photophosphorylation > ATP synthase complex > membrane CF0 subcomplex
